Peptidoglycan recycling in Thiorhodococcus minor

Class: Cell wall biogenesis. Proteins placed by automatic annotation (unreviewed entries).

Member: UDP-N-acetylmuramate L-alanyl-gamma-D-glutamyl-meso-2,6-diaminoheptanedioate ligase (EC 6.3.2.45). Genes: mpl (G3446_07325, A0A6M0JXJ3)
  UDP-N-acetyl-alpha-D-muramate + L-alanyl-gamma-D-glutamyl-meso-2,6-diaminopimelate + ATP = UDP-N-acetyl-alpha-D-muramoyl-L-alanyl-gamma-D-glutamyl-meso-2,6-diaminopimelate + ADP + phosphate + H(+) [RHEA:29563]
Other members. Genes: nagZ (G3446_17225, A0A6M0K1J1)
